Organism: Pisum sativum
Source: MapMan bin assignment (PLAZA 5.0)

Genes assigned to this bin (1):
- Psat3g200920

MapMan bin: Coenzyme metabolism > iron-sulfur cluster assembly machinery > mitochondrial ISC system > assembly phase > assembly factor (ISD11)
Identifier: 7.11.2.1.4
Parent bin: Coenzyme metabolism > iron-sulfur cluster assembly machinery > mitochondrial ISC system > assembly phase
